superpathway of glyoxylate cycle and fatty acid degradation

Organism: Dianthus caryophyllus
Source: CarnationCyc enzyme list, placed on PMN pathways by enzyme name (computationally predicted pathway/genome database)

Identifier: PWY-561
Pathway class: Generation of Precursor Metabolites and Energy
Sub-pathways: glyoxylate cycle; fatty acid β-oxidation II (peroxisome)
Linked pathways: phosphoenolpyruvate -> gluconeogenesis I
Evidence in the reference record: computational

Summary (from the reference record of this pathway):
General Information: This superpathway links the conversion of fatty acids to carbohydrates. The conversion via glyoxylate cycle has been studied primarily in oil seed plants such as castor bean, peanut, sunflower, oilseed rape and the model plant Arabidopsis thaliana where lipids rather than carbohydrates are the major seed storage reserve. In this process fatty acids are converted to soluble carbohydrates, normally sucrose, which is subsequently translocated from lipid storage cells such as seed endosperm to growing seedlings. In some oilseed plants, such as Arabidopsis, which store lipids mainly in cotyledons of embryo instead of in endosperms, the conversion of lipids to sucrose for translocation is less significant. Some evidence suggests that stored lipids are involved in respiration by filling in the TCA cycle with intermediate products of the glyoxylate cycle [PMID 11173291]. At the onset of seed germination, lipids are broken down to fatty acids in the lipid bodies. The derived fatty acids then enter the glyoxysomes, which are specialized form of peroxisomes only present temporarily during seed germination. Within the glyoxysomes, fatty acids are broken down to Acetyl-CoA through fatty acid β-oxidation II (core pathway). Acetyl-CoA then enters the glyoxylate cycle. The net result of the glyoxylate cycle is the conversion of two molecules of acetyl-CoA to one succinate molecule. Succinate is believed to diffuse out of the glyoxysome and is converted to malate in the mitochondrion by sharing some same reactions of the TCA cycle. In the cytosol, malate is further converted to oxaloacetate and enters the gluconeogenesis pathway to produce glucose and ultimately sucrose.

Steps:
1. fumarate + H2O <=> (S)-malate (EC 4.2.1.2; FUMHYDR-RXN)
   enzyme: fumarase C, encoded by DCA32562, DCA23728
   follows step 13
[fatty acid β-oxidation II (peroxisome)]
2. a 2,3,4-saturated fatty acid + coenzyme A + ATP => a 2,3,4-saturated fatty acyl CoA + diphosphate + AMP (EC 6.2.1; ACYLCOASYN-RXN)
   no enzyme is linked to this step in the database
3. a 2,3,4-saturated fatty acyl CoA + dioxygen => a (2E)-2-enoyl-CoA + hydrogen peroxide (EC 1.3.3.6; RXN-11026)
   enzyme: acyl-CoA oxidase, encoded by DCA59297, DCA59298, DCA38309, DCA27171, DCA7268, DCA11194, DCA12630, DCA58302, DCA33749, DCA48753, DCA15456, DCA15457, DCA15458
4. a (2E)-2-enoyl-CoA + H2O <=> a 2,3,4-saturated (3S)-3-hydroxyacyl-CoA (EC 4.2.1.17; ENOYL-COA-HYDRAT-RXN)
   enzyme: enoyl-CoA hydratase, encoded by DCA49982, DCA4353, DCA60145, DCA38046, DCA6390, DCA27501, DCA11462, DCA4246, DCA15408
5. a 2,3,4-saturated (3S)-3-hydroxyacyl-CoA + NAD+ <=> a 2,3,4-saturated 3-oxoacyl-CoA + NADH + H+ (EC 1.1.1.35; OHACYL-COA-DEHYDROG-RXN)
   enzyme: 3-hydroxyacyl-CoA dehydrogenase, encoded by DCA49982, DCA4353, DCA38046, DCA6390, DCA11462, DCA4246, DCA15408
6. a 2,3,4-saturated 3-oxoacyl-CoA + coenzyme A => a 2,3,4-saturated fatty acyl CoA + acetyl-CoA (EC 2.3.1.16; KETOACYLCOATHIOL-RXN)
   enzyme: Acetyl-CoA C-acyltransferase, encoded by DCA2608, DCA28116, DCA22877, DCA24550
[glyoxylate cycle]
7. acetyl-CoA + H2O + oxaloacetate => citrate + coenzyme A + H+ (EC 2.3.3.3, 2.3.3.16, 2.3.3.1; CITSYN-RXN)
   enzyme: citrate synthase, encoded by DCA18704, DCA38382, DCA55015, DCA39635, DCA27558, DCA12647, DCA12648, DCA15113, DCA15117
   follows step 12
8. citrate <=> cis-aconitate + H2O (EC 4.2.1.3; ACONITATEDEHYDR-RXN)
   enzyme: aconitase, encoded by DCA35816, DCA7587, DCA53888
9. cis-aconitate + H2O <=> D-threo-isocitrate (EC 4.2.1.3; ACONITATEHYDR-RXN)
   enzyme: aconitase, encoded by DCA35816, DCA7587, DCA53888
10. D-threo-isocitrate => glyoxylate + succinate (EC 4.1.3.1; ISOCIT-CLEAV-RXN)
   enzyme: isocitrate lyase, encoded by DCA35542, DCA18665, DCA18666, DCA61244, DCA30931, DCA30933, DCA30935, DCA42906
11. acetyl-CoA + H2O + glyoxylate => H+ + (S)-malate + coenzyme A (EC 2.3.3.9; MALSYN-RXN)
   enzyme: malate synthase A, encoded by DCA55815, DCA3306
12. (S)-malate + NAD+ <=> oxaloacetate + NADH + H+ (EC 1.1.1.37; MALATE-DEH-RXN)
   enzyme: malate dehydrogenase, encoded by DCA36817, DCA19064, DCA44900, DCA31530, DCA52849, DCA9135, DCA13726, DCA42167, DCA14671, DCA42614, DCA42818, DCA34783, DCA35002
13. an electron-transfer quinone + succinate [in] <=> an electron-transfer quinol + fumarate [in] (EC 1.3.5.1; RXN-14971; location: inner membrane (sensu Gram-negative Bacteria))
   enzyme: succinate dehydrogenase, encoded by DCA59775, DCA43600, DCA25636, DCA38302, DCA51586, DCA61899, DCA61900, DCA45033, DCA62320, DCA56793, DCA40900
   follows step 10
14. oxaloacetate + ATP <=> CO2 + phosphoenolpyruvate + ADP (EC 4.1.1.49; PEPCARBOXYKIN-RXN)
   enzyme: phosphoenolpyruvate carboxykinase (ATP), encoded by DCA44184, DCA30353
   follows step 12

Genes (76): DCA32562, DCA23728, DCA59297, DCA59298, DCA38309, DCA27171, DCA7268, DCA11194, DCA12630, DCA58302, DCA33749, DCA48753, DCA15456, DCA15457, DCA15458, DCA49982, DCA4353, DCA60145, DCA38046, DCA6390, DCA27501, DCA11462, DCA4246, DCA15408, DCA2608, DCA28116, DCA22877, DCA24550, DCA18704, DCA38382, DCA55015, DCA39635, DCA27558, DCA12647, DCA12648, DCA15113, DCA15117, DCA35816, DCA7587, DCA53888, DCA35542, DCA18665, DCA18666, DCA61244, DCA30931, DCA30933, DCA30935, DCA42906, DCA55815, DCA3306, DCA36817, DCA19064, DCA44900, DCA31530, DCA52849, DCA9135, DCA13726, DCA42167, DCA14671, DCA42614, DCA42818, DCA34783, DCA35002, DCA59775, DCA43600, DCA25636, DCA38302, DCA51586, DCA61899, DCA61900, DCA45033, DCA62320, DCA56793, DCA40900, DCA44184, DCA30353
